A KEGG organism pathway
Organism: Pseudomonas coronafaciens pv. oryzae (Prokaryotes > Bacteria > other Gammaproteobacteria > Pseudomonas)
The steps and any description are KEGG's general ones. This genome's genes are matched to them by orthology.

## Reactions
  Acetyl-CoA <=> Acetyl phosphate. Acetyl-CoA + Orthophosphate <=> CoA + Acetyl phosphate (R00230, EC 2.3.1.8). Catalysed by phosphate acetyltransferase: POR16_19245.
  L-Glutamate => 2-Oxoglutarate. L-Glutamate + NAD+ + H2O <=> 2-Oxoglutarate + Ammonia + NADH + H+ (R00243, EC 1.4.1.2). Catalysed by glutamate dehydrogenase: POR16_16135.
  Taurine => 5-L-Glutamyl-taurine. (5-L-Glutamyl)-peptide + Taurine <=> Peptide + 5-L-Glutamyl-taurine (R01687, EC 2.3.2.2). Catalysed by gamma-glutamyltranspeptidase / glutathione hydrolase: ggt (POR16_21190).

This pathway is Taurine and hypotaurine metabolism - Pseudomonas coronafaciens pv. oryzae.
KEGG pathway pcof00430
Class: Metabolism > Metabolism of other amino acids
